AMP biosynthesis via salvage pathway in Noviluteimonas gilva

Class: Purine metabolism. Proteins placed by automatic annotation (unreviewed entries).

Sub-pathway: AMP from ADP
Step 1 of 1: adenylate kinase (EC 2.7.4.3). Genes: adk (GN331_00915, A0A7C9M1M3)
  AMP + ATP = 2 ADP [RHEA:12973]
